# Methanolobus sp. ZRKC5

Carbohydrate-active enzymes of this genome, by CAZy family (locus or protein name [GenBank protein]).
Taxonomy ID: 3136295
Lineage: cellular organisms; Archaea; Methanobacteriati; Methanobacteriota; Stenosarchaea group; Methanomicrobia; Methanosarcinales; Methanosarcinaceae; Methanolobus; unclassified Methanolobus
Glycoside Hydrolases (GH) in 7 proteins; GlycosylTransferases (GT) in 15 proteins; Polysaccharide Lyases (PL) in 1 proteins; Auxiliary Activitys (AA) in 1 proteins; Carbohydrate-Binding Modules (CBM) in 2 proteins

GH13
  WN948_13405 [WZV00828.1]
GH15
  WN948_13440 [WZV00834.1]
  WN948_12290 [WZV00632.1]
GH57
  WN948_13455 [WZV00837.1]
  WN948_13450 [WZV00836.1]
GH133
  WN948_13435 [WZV00833.1]
GH191
  WN948_12520 [WZV00676.1]
GT2
  WN948_09320 (AglJ) [WZV00092.1]
  WN948_05310 [WZV02033.1]
  WN948_05220 [WZV02015.1]
  WN948_13670 [WZV00871.1]
GT3
  WN948_13485 [WZV02531.1]
GT4
  WN948_13645 [WZV00866.1]
  WN948_13475 [WZV00841.1]
  WN948_13685 (fragment) [WZV00874.1]
  WN948_13665 [WZV00870.1]
GT35
  WN948_12280 (GlgP) (fragment) [WZV00630.1]
GT66
  WN948_05315 [WZV02034.1]
GT81
  WN948_12285 [WZV00631.1]
GTnc
  WN948_13690 [WZV00875.1]
  WN948_04815 [WZV01940.1]
  WN948_04830 [WZV01942.1]
PLnc
  WN948_13730 [WZV00883.1]
AA18
  WN948_04580 [WZV01901.1]
CBM13+CBM92
  WN948_01415 [WZV01314.1]